Organism: Chromohalobacter israelensis DSM 3043. Proteins placed by automatic annotation (unreviewed entries).

Sub-pathway: lipid IV(A) from (3R)-3-hydroxytetradecanoyl-[acyl-carrier-protein] and UDP-N-acetyl-alpha-D-glucosamine
Step 1 of 6: acyl-[acyl-carrier-protein]--UDP-N-acetylglucosamine O-acyltransferase (EC 2.3.1.129). Genes: lpxA (Csal_0575, Q1R021)
  a (3R)-hydroxyacyl-[ACP] + UDP-N-acetyl-alpha-D-glucosamine = a UDP-3-O-[(3R)-3-hydroxyacyl]-N-acetyl-alpha-D-glucosamine + holo-[ACP] [RHEA:67812]
Step 6 of 6: tetraacyldisaccharide 4'-kinase (EC 2.7.1.130). Genes: lpxK (Csal_1587, Q1QX68)
  a lipid A disaccharide + ATP = a lipid IVA + ADP + H(+) [RHEA:67840]

Pathway: lipid IV(A) biosynthesis (glycolipid biosynthesis) in Chromohalobacter israelensis DSM 3043.
